A KEGG organism pathway
Organism: Methanoculleus bourgensis MAB1 (Prokaryotes > Archaea > Methanobacteriota > Methanoculleus)
Genes are placed on KEGG's reference pathway by orthology. The organism may not use every step.

Reaction sequence 1 (genes listed for only part of it)
Step 1: Tetrahydrofolate <=> 5,10-Methylenetetrahydrofolate. 5,10-Methylenetetrahydrofolate + Glycine + H2O <=> Tetrahydrofolate + L-Serine (R00945, EC 2.1.2.1). Catalysed by glycine hydroxymethyltransferase: MMAB1_0696, MMAB1_0697.
Step 2: 5,10-Methylenetetrahydrofolate <=> 5,10-Methenyltetrahydrofolate. 5,10-Methylenetetrahydrofolate + NADP+ <=> 5,10-Methenyltetrahydrofolate + NADPH (R01220, EC 1.5.1.5). Catalysed by methylenetetrahydrofolate dehydrogenase (NADP+) / methenyltetrahydrofolate cyclohydrolase: folD (MMAB1_0695).
Step 3: 5,10-Methenyltetrahydrofolate <=> 10-Formyltetrahydrofolate. 5,10-Methenyltetrahydrofolate + H2O <=> 10-Formyltetrahydrofolate + H+ (R01655, EC 3.5.4.9). Catalysed by methylenetetrahydrofolate dehydrogenase (NADP+) / methenyltetrahydrofolate cyclohydrolase: folD.
Step 4: 10-Formyltetrahydrofolate <=> Tetrahydrofolate. Reaction R00943. No gene is listed for this step.

Reaction sequence 2 (genes listed for only part of it)
Step 1: L-Methionine => S-Adenosyl-L-methionine. Orthophosphate + Diphosphate + S-Adenosyl-L-methionine <=> ATP + L-Methionine + H2O (R00177, EC 2.5.1.6). Catalysed by S-adenosylmethionine synthetase: mat (MMAB1_1163).
Step 2: S-Adenosyl-L-methionine => S-Adenosyl-L-homocysteine. Reaction R04858. No gene is listed for this step.
Step 3: S-Adenosyl-L-homocysteine => L-Homocysteine. S-Adenosyl-L-homocysteine + H2O <=> Adenosine + L-Homocysteine (R00192, EC 3.13.2.1). Catalysed by adenosylhomocysteinase: ahcY (MMAB1_2274).
Step 4: L-Serine + L-Homocysteine => L-Cystathionine. Reaction R01290. No gene is listed for this step.

Further reactions
* Betaine aldehyde => Betaine. Betaine aldehyde + NAD+ + H2O <=> Betaine + NADH + 2 H+ (R02565, EC 1.2.1.8). Catalysed by betaine-aldehyde dehydrogenase: gabD (MMAB1_2345).
* Betaine aldehyde => Betaine. Betaine aldehyde + NADP+ + H2O <=> Betaine + NADPH + 2 H+ (R02566, EC 1.2.1.8). Catalysed by betaine-aldehyde dehydrogenase: gabD.
* 5,10-Methylenetetrahydrofolate <=> Dihydrofolate. dUMP + 5,10-Methylenetetrahydrofolate <=> Dihydrofolate + dTMP (R02101, EC 2.1.1.45). Catalysed by thymidylate synthase: thyA (MMAB1_2117).
* Folinic acid => 5,10-Methenyltetrahydrofolate. ATP + Folinic acid + H+ <=> ADP + Orthophosphate + 5,10-Methenyltetrahydrofolate (R02301, EC 6.3.3.2). Catalysed by 5-formyltetrahydrofolate cyclo-ligase: MMAB1_1639.
* 5,10-Methenyltetrahydrofolate => Tetrahydrofolate. 5'-Phosphoribosylglycinamide + 5,10-Methenyltetrahydrofolate + H2O <=> 5'-Phosphoribosyl-N-formylglycinamide + Tetrahydrofolate (R04326, EC 2.1.2.2). Catalysed by phosphoribosylglycinamide formyltransferase 1: purN (MMAB1_0369).
* 10-Formyltetrahydrofolate <=> Tetrahydrofolate. 10-Formyltetrahydrofolate + 5'-Phosphoribosylglycinamide <=> Tetrahydrofolate + 5'-Phosphoribosyl-N-formylglycinamide (R04325, EC 2.1.2.2). Catalysed by phosphoribosylglycinamide formyltransferase 1: purN.

Other genes on the map
* MMAB1_0563: Dihydrolipoamide dehydrogenase (fragment) [K00382; EC 1.8.1.4]

The pathway described above: One carbon pool by folate - Methanoculleus bourgensis MAB1
KEGG pathway mema00670
Class: Metabolism > Metabolism of cofactors and vitamins
